Pathway: Peroxisome - Borreliella burgdorferi ZS7
KEGG pathway bbz04146
Organism: Borreliella burgdorferi ZS7 (Prokaryotes > Bacteria > Spirochaetota > Borreliella)
Derived from the reference map by orthology, which does not show that the pathway is active here.
Class: Cellular Processes > Transport and catabolism

Peroxisomes are essential organelles that play a key role in redox signalling and lipid homeostasis. They contribute to many crucial metabolic processes such as fatty acid oxidation, biosynthesis of ether lipids and free radical detoxification. The biogenesis of peroxisomes starts with the early peroxins PEX3, PEX16 and PEX19 and proceeds via several steps. The import of membrane proteins into peroxisomes needs PEX19 for recognition, targeting and insertion via docking at PEX3. Matrix proteins in the cytosol are recognized by peroxisomal targeting signals (PTS) and transported to the docking complex at the peroxisomal membrane. Peroxisomes' deficiencies lead to severe and often fatal inherited peroxisomal disorders (PD). PDs are usually classified in two groups. The first group is disorders of peroxisome biogenesis which include Zellweger syndrome, and the second group is single peroxisomal enzyme deficiencies.

Genes
- BbuZS7_0137: long-chain-fatty-acid CoA ligase [K01897; EC 6.2.1.3]
- BbuZS7_0606: long-chain-fatty-acid CoA ligase [K01897; EC 6.2.1.3]
- mvk (BbuZS7_0708): mevalonate kinase [K00869; EC 2.7.1.36]
- BbuZS7_0151: superoxide dismutase [Mn] (General stress protein 24) [K04564; EC 1.15.1.1]
